Protein homeostasis > proteolysis > serine-type peptidase activities > mitochondrion Clp-type protease complex > proteolytic component ClpP2
Chlamydomonas reinhardtii, MapMan bin assignment (PLAZA 5.0)

Identifier: 19.4.2.8.1
Parent bin: Protein homeostasis > proteolysis > serine-type peptidase activities > mitochondrion Clp-type protease complex

Genes assigned to this bin (1):
- CHLRE_16g682900v5 (uncharacterized protein)
